Organism: Solimonas aquatica. Proteins placed by automatic annotation (unreviewed entries).

Sub-pathway: L-threonine from L-aspartate
Step 1 of 5: aspartate kinase (EC 2.7.2.4). Genes: SAMN04488038_12044 (A0A1H9MB01)
  L-aspartate + ATP = 4-phospho-L-aspartate + ADP [RHEA:23776]
Step 2 of 5: aspartate-semialdehyde dehydrogenase (EC 1.2.1.11). Genes: asd (SAMN04488038_101217, A0A1H8ZZD6)
  L-aspartate 4-semialdehyde + phosphate + NADP(+) = 4-phospho-L-aspartate + NADPH + H(+) [RHEA:24284]
Step 3 of 5: homoserine dehydrogenase (EC 1.1.1.3). Genes: SAMN04488038_101403 (A0A1H9AH05)
  L-homoserine + NAD(+) = L-aspartate 4-semialdehyde + NADH + H(+) [RHEA:15757]
Step 4 of 5: homoserine kinase (EC 2.7.1.39). Genes: thrB (SAMN04488038_105237, A0A1H9F3C1)
  L-homoserine + ATP = O-phospho-L-homoserine + ADP + H(+) [RHEA:13985]
Step 5 of 5: threonine synthase (EC 4.2.3.1). Genes: SAMN04488038_101401 (A0A1H9AGZ1)
  O-phospho-L-homoserine + H2O = L-threonine + phosphate [RHEA:10840]

Pathway: L-threonine biosynthesis (amino-acid biosynthesis) in Solimonas aquatica.
